Organism: Carica papaya
Source: PlantRegMap
Method: promoter scan with the factor's binding motif, no further support

Genes with the motif in their promoter (197):
evm.TU.contig_27094, evm.TU.contig_28432, evm.TU.contig_29211, evm.TU.contig_33901, evm.TU.contig_35912, evm.TU.contig_36792, evm.TU.contig_36888, evm.TU.contig_38472, evm.TU.contig_39131, evm.TU.contig_40888, evm.TU.contig_42164, evm.TU.contig_42295, evm.TU.contig_42931, evm.TU.contig_44197, evm.TU.contig_44662, evm.TU.supercontig_0.157, evm.TU.supercontig_0.182, evm.TU.supercontig_0.200, evm.TU.supercontig_1.176, evm.TU.supercontig_1.224, evm.TU.supercontig_1.31, evm.TU.supercontig_1.379, evm.TU.supercontig_1.397, evm.TU.supercontig_10.145, evm.TU.supercontig_10.22,
evm.TU.supercontig_100.16, evm.TU.supercontig_100.17, evm.TU.supercontig_100.28, evm.TU.supercontig_102.12, evm.TU.supercontig_102.5, evm.TU.supercontig_106.101, evm.TU.supercontig_107.25, evm.TU.supercontig_1084.3, evm.TU.supercontig_1088.1, evm.TU.supercontig_11.139, evm.TU.supercontig_11.140, evm.TU.supercontig_11.59, evm.TU.supercontig_111.17, evm.TU.supercontig_112.76, evm.TU.supercontig_116.47, evm.TU.supercontig_117.2, evm.TU.supercontig_117.7, evm.TU.supercontig_118.46, evm.TU.supercontig_119.73, evm.TU.supercontig_119.80, evm.TU.supercontig_12.114, evm.TU.supercontig_12.228, evm.TU.supercontig_123.4, evm.TU.supercontig_125.15, evm.TU.supercontig_127.13,
evm.TU.supercontig_129.10, evm.TU.supercontig_129.11, evm.TU.supercontig_129.67, evm.TU.supercontig_13.68, evm.TU.supercontig_130.14, evm.TU.supercontig_135.11, evm.TU.supercontig_136.19, evm.TU.supercontig_136.20, evm.TU.supercontig_14.18, evm.TU.supercontig_14.95, evm.TU.supercontig_142.39, evm.TU.supercontig_144.14, evm.TU.supercontig_146.54, evm.TU.supercontig_15.44, evm.TU.supercontig_15.71, evm.TU.supercontig_151.38, evm.TU.supercontig_152.28, evm.TU.supercontig_1652.1, evm.TU.supercontig_166.1, evm.TU.supercontig_166.11, evm.TU.supercontig_17.39, evm.TU.supercontig_170.12, evm.TU.supercontig_174.7, evm.TU.supercontig_18.234, evm.TU.supercontig_18.250,
evm.TU.supercontig_18.81, evm.TU.supercontig_18.89, evm.TU.supercontig_182.2, evm.TU.supercontig_182.20, evm.TU.supercontig_183.4, evm.TU.supercontig_184.34, evm.TU.supercontig_189.34, evm.TU.supercontig_189.35, evm.TU.supercontig_19.49, evm.TU.supercontig_193.18, evm.TU.supercontig_195.18, evm.TU.supercontig_1980.1, evm.TU.supercontig_2.417, evm.TU.supercontig_20.204, evm.TU.supercontig_20.213, evm.TU.supercontig_20.38, evm.TU.supercontig_228.27, evm.TU.supercontig_235.18, evm.TU.supercontig_24.24, evm.TU.supercontig_244.1, evm.TU.supercontig_244.8, evm.TU.supercontig_246.7, evm.TU.supercontig_25.111, evm.TU.supercontig_26.228, evm.TU.supercontig_26.312,
evm.TU.supercontig_26.34, evm.TU.supercontig_26.48, evm.TU.supercontig_264.8, evm.TU.supercontig_2646.1, evm.TU.supercontig_27.210, evm.TU.supercontig_27.231, evm.TU.supercontig_28.19, evm.TU.supercontig_29.140, evm.TU.supercontig_29.15, evm.TU.supercontig_3.256, evm.TU.supercontig_3.422, evm.TU.supercontig_31.111, evm.TU.supercontig_31.87, evm.TU.supercontig_3109.1, evm.TU.supercontig_32.43, evm.TU.supercontig_35.74, evm.TU.supercontig_36.106, evm.TU.supercontig_367.1, evm.TU.supercontig_369.1, evm.TU.supercontig_37.101, evm.TU.supercontig_39.51, evm.TU.supercontig_3940.3, evm.TU.supercontig_40.38, evm.TU.supercontig_418.2, evm.TU.supercontig_42.23,
evm.TU.supercontig_42.31, evm.TU.supercontig_42.9, evm.TU.supercontig_43.67, evm.TU.supercontig_44.136, evm.TU.supercontig_44.79, evm.TU.supercontig_45.43, evm.TU.supercontig_4559.2, evm.TU.supercontig_46.25, evm.TU.supercontig_46.26, evm.TU.supercontig_47.86, evm.TU.supercontig_483.1, evm.TU.supercontig_483.2, evm.TU.supercontig_49.118, evm.TU.supercontig_49.127, evm.TU.supercontig_49.166, evm.TU.supercontig_498.3, evm.TU.supercontig_5.195, evm.TU.supercontig_5.75, evm.TU.supercontig_51.32, evm.TU.supercontig_51.62, evm.TU.supercontig_51.82, evm.TU.supercontig_52.96, evm.TU.supercontig_54.39, evm.TU.supercontig_544.3, evm.TU.supercontig_545.2,
evm.TU.supercontig_55.163, evm.TU.supercontig_56.59, evm.TU.supercontig_56.68, evm.TU.supercontig_57.67, evm.TU.supercontig_58.31, evm.TU.supercontig_59.118, evm.TU.supercontig_59.6, evm.TU.supercontig_6.360, evm.TU.supercontig_6.406, evm.TU.supercontig_6.432, evm.TU.supercontig_60.73, evm.TU.supercontig_62.68, evm.TU.supercontig_659.1, evm.TU.supercontig_67.3, evm.TU.supercontig_67.84, evm.TU.supercontig_69.21, evm.TU.supercontig_696.1, evm.TU.supercontig_7.238, evm.TU.supercontig_70.92, evm.TU.supercontig_72.41, evm.TU.supercontig_72.51, evm.TU.supercontig_75.13, evm.TU.supercontig_77.95, evm.TU.supercontig_78.89, evm.TU.supercontig_78.90,
evm.TU.supercontig_8.114, evm.TU.supercontig_8.40, evm.TU.supercontig_804.1, evm.TU.supercontig_83.33, evm.TU.supercontig_83.34, evm.TU.supercontig_83.46, evm.TU.supercontig_84.59, evm.TU.supercontig_87.89, evm.TU.supercontig_885.1, evm.TU.supercontig_9.175, evm.TU.supercontig_9.204, evm.TU.supercontig_9.286, evm.TU.supercontig_9.290, evm.TU.supercontig_9.330, evm.TU.supercontig_91.13, evm.TU.supercontig_91.52, evm.TU.supercontig_92.81, evm.TU.supercontig_93.19, evm.TU.supercontig_93.8, evm.TU.supercontig_98.3, gevm.TU.contig_27001.2, gevm.TU.contig_34675.2

Regulon: evm.TU.supercontig_103.60 targets
